Organism: Simiduia aestuariiviva. Proteins placed by automatic annotation (unreviewed entries).

Member: 3-hydroxyisobutyrate dehydrogenase (EC 1.1.1.31). Genes: FHS30_002835 (A0A839UP55)
  3-hydroxy-2-methylpropanoate + NAD(+) = 2-methyl-3-oxopropanoate + NADH + H(+) [RHEA:17681]

Pathway: L-valine degradation (amino-acid degradation) in Simiduia aestuariiviva.
